Organism: Bursaphelenchus okinawaensis. Proteins placed by automatic annotation (unreviewed entries).

Sub-pathway: phosphatidylglycerol from CDP-diacylglycerol
Step 1 of 2: CDP-diacylglycerol--glycerol-3-phosphate 1-phosphatidyltransferase (EC 2.7.8.5). Genes: BOKJ2_LOCUS11089 (A0A811L8J7)
  a CDP-1,2-diacyl-sn-glycerol + sn-glycerol 3-phosphate = a 1,2-diacyl-sn-glycero-3-phospho-(1'-sn-glycero-3'-phosphate) + CMP + H(+) [RHEA:12593]

Pathway: phosphatidylglycerol biosynthesis (phospholipid metabolism) in Bursaphelenchus okinawaensis.
